Molybdopterin biosynthesis in Prunus avium

Class: Cofactor biosynthesis. Proteins placed by automatic annotation (unreviewed entries).

Member: molybdopterin synthase (EC 2.8.1.12). Genes: LOC110766555 (A0A6P5TEJ0)
  2 [molybdopterin-synthase sulfur-carrier protein]-C-terminal-Gly-aminoethanethioate + cyclic pyranopterin phosphate + H2O = molybdopterin + 2 [molybdopterin-synthase sulfur-carrier protein]-C-terminal Gly-Gly + 2 H(+) [RHEA:26333]
Member: molybdopterin molybdotransferase (EC 2.10.1.1); molybdopterin adenylyltransferase (EC 2.7.7.75). Genes: LOC110774296 (A0A6P5U2Z1)
  adenylyl-molybdopterin + molybdate = Mo-molybdopterin + AMP + H(+) [RHEA:35047]
  molybdopterin + ATP + H(+) = adenylyl-molybdopterin + diphosphate [RHEA:31331]
Member: molybdopterin-synthase adenylyltransferase (EC 2.7.7.80); molybdopterin synthase sulfurtransferase (EC 2.8.1.11). Genes: LOC110752824 (A0A6P5S633)
  [molybdopterin-synthase sulfur-carrier protein]-C-terminal Gly-Gly + ATP + H(+) = [molybdopterin-synthase sulfur-carrier protein]-C-terminal Gly-Gly-AMP + diphosphate [RHEA:43616]
  [molybdopterin-synthase sulfur-carrier protein]-C-terminal Gly-Gly-AMP + S-sulfanyl-L-cysteinyl-[cysteine desulfurase] + AH2 = [molybdopterin-synthase sulfur-carrier protein]-C-terminal-Gly-aminoethanethioate + L-cysteinyl-[cysteine desulfurase] + A + AMP + 2 H(+) [RHEA:48612]
Member: cyclic pyranopterin monophosphate synthase (EC 4.6.1.17). Genes: LOC110757610 (A0A6P5SG63)
  (8S)-3',8-cyclo-7,8-dihydroguanosine 5'-triphosphate = cyclic pyranopterin phosphate + diphosphate [RHEA:49580]
Member: cyclic pyranopterin monophosphate synthase (EC 4.6.1.17); GTP 3',8-cyclase (EC 4.1.99.22). Genes: LOC110764866 (A0A6P5T904)
  (8S)-3',8-cyclo-7,8-dihydroguanosine 5'-triphosphate = cyclic pyranopterin phosphate + diphosphate [RHEA:49580]
  GTP + AH2 + S-adenosyl-L-methionine = (8S)-3',8-cyclo-7,8-dihydroguanosine 5'-triphosphate + 5'-deoxyadenosine + L-methionine + A + H(+) [RHEA:49576]
Other members. Genes: LOC110757349 (A0A6P5SK63)
